N-acetylmuramate degradation in Streptomyces cupreus

Class: Amino-sugar metabolism. Proteins placed by automatic annotation (unreviewed entries).

Member: N-acetylmuramic acid 6-phosphate etherase (EC 4.2.1.126). Genes: murQ (H4N64_23710, A0A7X1J5F0)
  N-acetyl-D-muramate 6-phosphate + H2O = N-acetyl-D-glucosamine 6-phosphate + (R)-lactate [RHEA:26410]
